# Protein homeostasis > proteolysis > serine-type peptidase activities > S8-class protease (subtilisin) families > protease (SBT6.1)

Organism: Lactuca sativa
Source: MapMan bin assignment (PLAZA 5.0)

Genes assigned to this bin (3):
- Lsat_1_v5_gn_5_103081
- Lsat_1_v5_gn_5_96741
- Lsat_1_v5_gn_8_105101

Identifier: 19.4.2.1.6
Parent bin: Protein homeostasis > proteolysis > serine-type peptidase activities > S8-class protease (subtilisin) families
